Alanine and Aspartate Metabolism in Dethiosulfovibrio salsuginis USBA 82
Subsystem of EMBL GEMs Dethiosulfovibrio salsuginis USBA 82, a genome-scale metabolic model of Dethiosulfovibrio salsuginis USBA 82. It holds 4 reactions and 6 genes.
The model file names no subsystems; reactions are grouped by the subsystem or pathway that their identifiers have in BiGG, VMH, KEGG or MetaCyc, so a group may be only a fragment of its pathway.

1. Alanine racemase, EC 5.1.1.1
   L-Alanine <-> D-Alanine  (cytosol)
   Genes: WP_085544640.1

2. L-alanine transaminase, EC 2.6.1.2
   2-Oxoglutarate + L-Alanine <-> L-Glutamate + Pyruvate  (cytosol)
   Genes: WP_085544639.1

3. Aspartate transaminase, EC 2.6.1.1
   2-Oxoglutarate + L-Aspartate <-> L-Glutamate + Oxaloacetate  (cytosol)
   Genes: WP_085543595.1 or WP_085544639.1 or WP_085544648.1

4. L-asparaginase, EC 3.5.1.38
   L-Asparagine + H2O -> L-Aspartate + Ammonium  (cytosol)
   Genes: WP_085545147.1 or WP_085545549.1